Organism: Schrenkiella parvula
Source: MapMan bin assignment (PLAZA 5.0)

Genes assigned to this bin (1):
- Sp3g10490

MapMan bin: Protein biosynthesis > ribosome biogenesis > ribosome assembly > ribosomal protein arginine N-methyltransferase (PRMT3)
Identifier: 17.1.4.1
Parent bin: Protein biosynthesis > ribosome biogenesis > ribosome assembly
